EMBL GEMs Carnobacterium divergens DSM 20623 66: Membrane Metabolism
Organism: Carnobacterium divergens DSM 20623 66
9 reactions.
The model file names no subsystems; reactions are grouped by the subsystem or pathway that their identifiers have in BiGG, VMH, KEGG or MetaCyc, so a group may be only a fragment of its pathway.

1. FASm220
   3 H+ + (S)-Methylmalonyl-CoA + 2 Nicotinamide adenine dinucleotide phosphate - reduced + Arachidic acid → CO2 + Coenzyme A + H2O + 2 Nicotinamide adenine dinucleotide phosphate + Methyl behenic acid  (cytosol)

2. FASm240
   3 H+ + (S)-Methylmalonyl-CoA + 2 Nicotinamide adenine dinucleotide phosphate - reduced + Methyl behenic acid → CO2 + Coenzyme A + H2O + 2 Nicotinamide adenine dinucleotide phosphate + Dimethyl lignoceric acid  (cytosol)

3. FASm260
   3 H+ + (S)-Methylmalonyl-CoA + 2 Nicotinamide adenine dinucleotide phosphate - reduced + Dimethyl lignoceric acid → CO2 + Coenzyme A + H2O + 2 Nicotinamide adenine dinucleotide phosphate + Tri-methyl hexacosanoate  (cytosol)

4. FASm280
   3 H+ + (S)-Methylmalonyl-CoA + 2 Nicotinamide adenine dinucleotide phosphate - reduced + Tri-methyl hexacosanoate → CO2 + Coenzyme A + H2O + 2 Nicotinamide adenine dinucleotide phosphate + Tetra-methyl octacosanoate  (cytosol)

5. PDIMAS
   2 H+ + 2 Tetra-methyl octacosanoate + Phthiocerol A → 2 H2O + Phthiocerol dimycocerosate A (Mtb)  (cytosol)

6. PREPTHS
   14 H+ + 2 Malonyl-CoA + 2 (S)-Methylmalonyl-CoA + 10 Nicotinamide adenine dinucleotide phosphate - reduced + Eicosanoyl-ACP (n-C20:0) → 2 CO2 + 4 Coenzyme A + 5 H2O + 10 Nicotinamide adenine dinucleotide phosphate + Phthiocerol precursor bound ACP  (cytosol)

7. PREPHACPH
   H2O + Phthiocerol precursor bound ACP → Acyl carrier protein + H+ + Phthiocerol precursor  (cytosol)

8. PHTHDLS
   H+ + Phthiocerol precursor → CO2 + Phthiodolone  (cytosol)

9. PHTHS
   S-Adenosyl-L-methionine + Nicotinamide adenine dinucleotide phosphate - reduced + Phthiodolone → S-Adenosyl-L-homocysteine + Nicotinamide adenine dinucleotide phosphate + Phthiocerol A  (cytosol)